Nonribosomal peptide structures - Campylobacter showae
KEGG pathway csho01054
Organism: Campylobacter showae (Prokaryotes > Bacteria > Campylobacterota > Campylobacter)
Projected from a reference pathway through KEGG orthologs, so not all of it need apply to this organism.
Class: Metabolism > Metabolism of terpenoids and polyketides

## Genes
* CSHOW_1717: aspartate racemase [K01779; EC 5.1.1.13]
* CSHOW_0724: aspartate racemase [K01779; EC 5.1.1.13]
